A KEGG organism pathway
Organism: Rickettsia typhi B9991CWPP (Prokaryotes > Bacteria > Alphaproteobacteria > Rickettsia)
Derived from the reference map by orthology, which does not show that the pathway is active here.

Reactions
L-Tyrosine => L-Tyrosyl-tRNA(Tyr). ATP + L-Tyrosine + tRNA(Tyr) <=> AMP + Diphosphate + L-Tyrosyl-tRNA(Tyr) (R02918, EC 6.1.1.1). Catalysed by tyrosyl-tRNA synthetase: RTB9991CWPP_02630.
L-Alanine => L-Alanyl-tRNA. ATP + L-Alanine + tRNA(Ala) <=> AMP + Diphosphate + L-Alanyl-tRNA (R03038, EC 6.1.1.7). Catalysed by alanyl-tRNA synthetase: alaS (RTB9991CWPP_04060).
L-Arginine => L-Arginyl-tRNA(Arg). ATP + L-Arginine + tRNA(Arg) <=> AMP + Diphosphate + L-Arginyl-tRNA(Arg) (R03646, EC 6.1.1.19). Catalysed by arginyl-tRNA synthetase: argS (RTB9991CWPP_00315).
L-Asparaginyl-tRNA(Asn) => L-Aspartyl-tRNA(Asn). L-Asparaginyl-tRNA(Asn) + L-Glutamate + Orthophosphate + ADP <=> L-Aspartyl-tRNA(Asn) + L-Glutamine + ATP + H2O (R04212, EC 6.3.5.6). Catalysed by aspartyl-tRNA(Asn)/glutamyl-tRNA(Gln) amidotransferase subunit A: gatA (RTB9991CWPP_00695); aspartyl-tRNA(Asn)/glutamyl-tRNA(Gln) amidotransferase subunit B: gatB (RTB9991CWPP_00690); aspartyl-tRNA(Asn)/glutamyl-tRNA(Gln) amidotransferase subunit C: gatC (RTB9991CWPP_00700).
L-Cysteine => L-Cysteinyl-tRNA(Cys). ATP + L-Cysteine + tRNA(Cys) <=> AMP + Diphosphate + L-Cysteinyl-tRNA(Cys) (R03650, EC 6.1.1.16). Catalysed by cysteinyl-tRNA synthetase: cysS (RTB9991CWPP_00240).
Glutaminyl-tRNA => L-Glutamyl-tRNA(Gln). Glutaminyl-tRNA + L-Glutamate + Orthophosphate + ADP <=> L-Glutamyl-tRNA(Gln) + L-Glutamine + ATP + H2O (R03905, EC 6.3.5.7). Catalysed by aspartyl-tRNA(Asn)/glutamyl-tRNA(Gln) amidotransferase subunit A: gatA; aspartyl-tRNA(Asn)/glutamyl-tRNA(Gln) amidotransferase subunit B: gatB; aspartyl-tRNA(Asn)/glutamyl-tRNA(Gln) amidotransferase subunit C: gatC.
Glycine => Glycyl-tRNA(Gly). ATP + Glycine + tRNA(Gly) <=> AMP + Diphosphate + Glycyl-tRNA(Gly) (R03654, EC 6.1.1.14). Catalysed by glycyl-tRNA synthetase alpha chain: glyQ (RTB9991CWPP_04030); glycyl-tRNA synthetase beta chain: glyS (RTB9991CWPP_04025).
L-Histidine => L-Histidyl-tRNA(His). ATP + L-Histidine + tRNA(His) <=> AMP + Diphosphate + L-Histidyl-tRNA(His) (R03655, EC 6.1.1.21). Catalysed by histidyl-tRNA synthetase: hisS (RTB9991CWPP_01460).
L-Isoleucine => L-Isoleucyl-tRNA(Ile). ATP + L-Isoleucine + tRNA(Ile) <=> AMP + Diphosphate + L-Isoleucyl-tRNA(Ile) (R03656, EC 6.1.1.5). Catalysed by isoleucyl-tRNA synthetase: ileS (RTB9991CWPP_02920).
L-Leucine => L-Leucyl-tRNA. ATP + L-Leucine + tRNA(Leu) <=> AMP + Diphosphate + L-Leucyl-tRNA (R03657, EC 6.1.1.4). Catalysed by leucyl-tRNA synthetase: leuS (RTB9991CWPP_02015).
L-Lysine => L-Lysyl-tRNA. ATP + L-Lysine + tRNA(Lys) <=> AMP + Diphosphate + L-Lysyl-tRNA (R03658, EC 6.1.1.6). Catalysed by lysyl-tRNA synthetase, class I: lysK (RTB9991CWPP_01765).
L-Methionine => L-Methionyl-tRNA. ATP + L-Methionine + tRNA(Met) <=> AMP + Diphosphate + L-Methionyl-tRNA (R03659, EC 6.1.1.10). Catalysed by methionyl-tRNA synthetase: RTB9991CWPP_03255.
L-Methionyl-tRNA + 10-Formyltetrahydrofolate <=> Tetrahydrofolate + N-Formylmethionyl-tRNA (R03940, EC 2.1.2.9). Catalysed by methionyl-tRNA formyltransferase: fmt (RTB9991CWPP_00980).
L-Phenylalanine => L-Phenylalanyl-tRNA(Phe). ATP + L-Phenylalanine + tRNA(Phe) <=> AMP + Diphosphate + L-Phenylalanyl-tRNA(Phe) (R03660, EC 6.1.1.20). Catalysed by phenylalanyl-tRNA synthetase alpha chain: pheS (RTB9991CWPP_01995); phenylalanyl-tRNA synthetase beta chain: pheT (RTB9991CWPP_02000).
L-Proline => L-Prolyl-tRNA(Pro). ATP + L-Proline + tRNA(Pro) <=> AMP + Diphosphate + L-Prolyl-tRNA(Pro) (R03661, EC 6.1.1.15). Catalysed by prolyl-tRNA synthetase: RTB9991CWPP_01825.
L-Serine => L-Seryl-tRNA(Ser). ATP + L-Serine + tRNA(Ser) <=> AMP + Diphosphate + L-Seryl-tRNA(Ser) (R03662, EC 6.1.1.11). Catalysed by seryl-tRNA synthetase: RTB9991CWPP_03705.
L-Threonine => L-Threonyl-tRNA(Thr). ATP + L-Threonine + tRNA(Thr) <=> AMP + Diphosphate + L-Threonyl-tRNA(Thr) (R03663, EC 6.1.1.3). Catalysed by threonyl-tRNA synthetase: thrS (RTB9991CWPP_01040).
L-Tryptophan => L-Tryptophanyl-tRNA(Trp). ATP + L-Tryptophan + tRNA(Trp) <=> AMP + Diphosphate + L-Tryptophanyl-tRNA(Trp) (R03664, EC 6.1.1.2). Catalysed by tryptophanyl-tRNA synthetase: RTB9991CWPP_02240.
L-Valine => L-Valyl-tRNA(Val). ATP + L-Valine + tRNA(Val) <=> AMP + Diphosphate + L-Valyl-tRNA(Val) (R03665, EC 6.1.1.9). Catalysed by valyl-tRNA synthetase: valS (RTB9991CWPP_03275).
L-Aspartate => L-Aspartyl-tRNA(Asp). tRNA(Asp) + L-Aspartate + ATP <=> L-Aspartyl-tRNA(Asp) + Diphosphate + AMP (R05577, EC 6.1.1.12). Catalysed by aspartyl-tRNA synthetase: aspS (RTB9991CWPP_00660).
L-Glutamate => L-Glutamyl-tRNA(Glu). tRNA(Glu) + L-Glutamate + ATP <=> L-Glutamyl-tRNA(Glu) + Diphosphate + AMP (R05578, EC 6.1.1.17). Catalysed by glutamyl-tRNA synthetase: RTB9991CWPP_01550, gltX (RTB9991CWPP_02960).
L-Serine => L-Seryl-tRNA(Sec). ATP + L-Serine + tRNA(Sec) <=> AMP + Diphosphate + L-Seryl-tRNA(Sec) (R08218, EC 6.1.1.11). Catalysed by seryl-tRNA synthetase: RTB9991CWPP_03705.

Other genes on the map
RTB9991CWPPt04212: tRNA-Phe [K14231]
RTB9991CWPPt04214: tRNA-Glu [K14224]
RTB9991CWPPt04216: tRNA-Met [K14230]
RTB9991CWPPt04218: tRNA-Thr [K14234]
RTB9991CWPPt04220: tRNA-Trp [K14235]
RTB9991CWPPt04222: tRNA-Thr [K14234]
RTB9991CWPPt04224: tRNA-Met [K14230]
RTB9991CWPPt04226: tRNA-Asn [K14220]
RTB9991CWPPt04228: tRNA-Cys [K14222]
RTB9991CWPPt04230: tRNA-Lys [K14229]
RTB9991CWPPt04232: tRNA-Ile [K14227]
RTB9991CWPPt04234: tRNA-Ser [K14233]
RTB9991CWPPt04236: tRNA-Ser [K14233]
RTB9991CWPPt04238: tRNA-Arg [K14219]
RTB9991CWPPt04240: tRNA-Gln [K14223]
RTB9991CWPPt04242: tRNA-Asp [K14221]
RTB9991CWPPt04244: tRNA-Ala [K14218]
RTB9991CWPPt04246: tRNA-Val [K14237]
RTB9991CWPPt04248: tRNA-Arg [K14219]
RTB9991CWPPt04250: tRNA-Ala [K14218]
RTB9991CWPPt04252: tRNA-Leu [K14228]
RTB9991CWPPt04254: tRNA-Gly [K14225]
RTB9991CWPPt04256: tRNA-Val [K14237]
RTB9991CWPPt04258: tRNA-Gly [K14225]
RTB9991CWPPt04260: tRNA-Tyr [K14236]
RTB9991CWPPt04262: tRNA-Leu [K14228]
RTB9991CWPPt04264: tRNA-His [K14226]
RTB9991CWPPt04266: tRNA-Ser [K14233]
RTB9991CWPPt04268: tRNA-Met [K14230]
RTB9991CWPPt04270: tRNA-Pro [K14232]
RTB9991CWPPt04272: tRNA-Arg [K14219]
RTB9991CWPPt04274: tRNA-Leu [K14228]
RTB9991CWPPt04276: tRNA-Thr [K14234]

Compounds on the reference map, across all species
L-Glutamate; Glycine; L-Alanine; L-Lysine; L-Aspartate; L-Arginine; L-Glutamine; L-Serine; L-Methionine; L-Tryptophan; L-Phenylalanine; L-Tyrosine; L-Cysteine; Tetrahydrofolate; L-Leucine; L-Histidine; L-Proline; L-Asparagine; L-Valine; L-Threonine; 10-Formyltetrahydrofolate; L-Isoleucine; L-Alanyl-tRNA; O-Phospho-L-serine; L-Lysyl-tRNA; L-Leucyl-tRNA; L-Arginyl-tRNA(Arg); Glutaminyl-tRNA; Glycyl-tRNA(Gly); L-Methionyl-tRNA; L-Seryl-tRNA(Ser); L-Valyl-tRNA(Val); L-Prolyl-tRNA(Pro); L-Tyrosyl-tRNA(Tyr); L-Aspartyl-tRNA(Asp); L-Glutamyl-tRNA(Glu); L-Histidyl-tRNA(His); L-Threonyl-tRNA(Thr); L-Cysteinyl-tRNA(Cys); L-Isoleucyl-tRNA(Ile); N-Formylmethionyl-tRNA; L-Asparaginyl-tRNA(Asn); L-Phenylalanyl-tRNA(Phe); L-Tryptophanyl-tRNA(Trp); L-Glutamyl-tRNA(Gln); L-Aspartyl-tRNA(Asn); L-Seryl-tRNA(Sec); L-Selenocysteinyl-tRNA(Sec); L-Pyrrolysine; O-Phosphoseryl-tRNA(Sec); O-Phosphoseryl-tRNA(Cys); L-Pyrrolysyl-tRNA(Pyl)

The pathway described above: Aminoacyl-tRNA biosynthesis - Rickettsia typhi B9991CWPP
KEGG pathway rtb00970
Class: Genetic Information Processing > Translation

Related pathways
Alanine, aspartate and glutamate metabolism; Glycine, serine and threonine metabolism; Cysteine and methionine metabolism; Valine, leucine and isoleucine biosynthesis; Lysine biosynthesis; Tryptophan metabolism; Phenylalanine, tyrosine and tryptophan biosynthesis
